Organism: Halobacterium jilantaiense. Proteins placed by automatic annotation (unreviewed entries).

Sub-pathway: 2-hydroxy-3-oxobutyl phosphate from D-ribulose 5-phosphate
Step 1 of 1: 3,4-dihydroxy-2-butanone-4-phosphate synthase (EC 4.1.99.12). Genes: SAMN04487945_2168 (A0A1I0Q0W3)
  D-ribulose 5-phosphate = (2S)-2-hydroxy-3-oxobutyl phosphate + formate + H(+) [RHEA:18457]

Sub-pathway: riboflavin from 2-hydroxy-3-oxobutyl phosphate and 5-amino-6-(D-ribitylamino)uracil
Step 1 of 2: 6,7-dimethyl-8-ribityllumazine synthase (EC 2.5.1.78). Genes: ribH (SAMN04487945_0850, A0A1I0NG45)
  (2S)-2-hydroxy-3-oxobutyl phosphate + 5-amino-6-(D-ribitylamino)uracil = 6,7-dimethyl-8-(1-D-ribityl)lumazine + phosphate + 2 H2O + H(+) [RHEA:26152]

Not placed at a step:
Member: 2,5-diamino-6-(ribosylamino)-4(3H)-pyrimidinone 5'-phosphate reductase (EC 1.1.1.302). Genes: SAMN04487945_0091 (A0A1I0MKH5)
  2,5-diamino-6-(1-D-ribitylamino)pyrimidin-4(3H)-one 5'-phosphate + NADP(+) = 2,5-diamino-6-(1-D-ribosylamino)pyrimidin-4(3H)-one 5'-phosphate + NADPH + H(+) [RHEA:27278]
  2,5-diamino-6-(1-D-ribitylamino)pyrimidin-4(3H)-one 5'-phosphate + NAD(+) = 2,5-diamino-6-(1-D-ribosylamino)pyrimidin-4(3H)-one 5'-phosphate + NADH + H(+) [RHEA:27274]

Pathway: riboflavin biosynthesis (cofactor biosynthesis) in Halobacterium jilantaiense.
